Pyridoxine 5'-phosphate biosynthesis in Parasphingorhabdus halotolerans

Class: Cofactor biosynthesis. Proteins placed by automatic annotation (unreviewed entries).

Sub-pathway: pyridoxine 5'-phosphate from D-erythrose 4-phosphate
Step 4 of 5: 4-hydroxythreonine-4-phosphate dehydrogenase (EC 1.1.1.262). Genes: pdxA (HF685_15800, A0A6H2DQY3)
  4-(phosphooxy)-L-threonine + NAD(+) = 3-amino-2-oxopropyl phosphate + CO2 + NADH [RHEA:32275]
Step 5 of 5: pyridoxine 5'-phosphate synthase (EC 2.6.99.2). Genes: pdxJ (HF685_14700, A0A6H2DRH3)
  3-amino-2-oxopropyl phosphate + 1-deoxy-D-xylulose 5-phosphate = pyridoxine 5'-phosphate + phosphate + 2 H2O + H(+) [RHEA:15265]
